# Endocrine and other factor-regulated calcium reabsorption - Apodemus sylvaticus (European woodmouse)
KEGG pathway asyl04961
Organism: Apodemus sylvaticus (European woodmouse) (Eukaryotes > Animals > Mammals > Rodents)
The steps and any description are KEGG's general ones. This genome's genes are matched to them by orthology.
Class: Organismal Systems > Excretory system

Interactions and regulation (reference wiring, genes placed by orthology):
* Pth activates Pth1r.
* Pth1r activates 127684725 [GNAS]/127686338 [GNAS]/127686341 [GNAS].
* 127684725 [GNAS]/127686338 [GNAS]/127686341 [GNAS] activates Adcy6/Adcy9.
* Adcy6/Adcy9 activates 3',5'-Cyclic AMP.
* 3',5'-Cyclic AMP activates Prkaca/Prkacb.
* Calcitriol binds Vdr.
* Vdr induces expression of Calb1 and Slc8a2/Slc8a3/Slc8a1.
* Estradiol-17beta binds Esr1.
* Esr1 induces expression of Calb1, Atp2b1 group (Atp2b1, Atp2b3, Atp2b2, Atp2b4) and Slc8a2/Slc8a3/Slc8a1.
* Kl activates Atp1a3 group (Atp1a3, Atp1a1, Atp1b4, Atp1b3, Atp1b2, Atp1b1, Fxyd2, 127697461 [ATP1A]).
* Atp1a3 group indirectly activates Slc8a2/Slc8a3/Slc8a1.
* 127670164 [KLK1_2] activates Bdkrb2.
* Bdkrb2 activates 127689275 [GNAQ].
* 127689275 [GNAQ] activates Plcb2 group (Plcb2, Plcb1, Plcb4, Plcb3).
* Plcb2 group activates Diacylglycerol.
* Diacylglycerol activates Prkca/Prkcb/Prkcg.
* Calcium cation binds Calb1.
* Calcium cation dissociates from Calb1.

Genes:
* 127670164: kallikrein-1-like [K01325; EC 3.4.21.35]
* Dnm1 (127685228): (RefSeq) dynamin-1 isoform X1 [K01528; EC 3.6.5.5]
* Dnm3 (127697462): (RefSeq) dynamin-3 isoform X1 [K01528; EC 3.6.5.5]
* Fxyd2 (127689142): (RefSeq) sodium/potassium-transporting ATPase subunit gamma isoform X1 [K01538]
* Atp1a3 (127673365): (RefSeq) sodium/potassium-transporting ATPase subunit alpha-3 [K01539; EC 7.2.2.13]
* Atp1a1 (127682892): (RefSeq) sodium/potassium-transporting ATPase subunit alpha-1 [K01539; EC 7.2.2.13]
* 127697461: sodium/potassium-transporting ATPase subunit alpha-2 [K01539; EC 7.2.2.13]
* Atp1b4 (127675654): sodium/potassium-transporting ATPase subunit beta [K01540]
* Atp1b3 (127688701): sodium/potassium-transporting ATPase subunit beta [K01540]
* Atp1b2 (127694732): sodium/potassium-transporting ATPase subunit beta [K01540]
* Atp1b1 (127697191): sodium/potassium-transporting ATPase subunit beta [K01540]
* Prkca (127693343): classical protein kinase C alpha type [K02677; EC 2.7.11.13]
* Bdkrb2 (127686974): (RefSeq) B2 bradykinin receptor [K03916]
* Prkaca (127671704): (RefSeq) cAMP-dependent protein kinase catalytic subunit alpha [K04345; EC 2.7.11.11]
* Prkacb (127682569): (RefSeq) cAMP-dependent protein kinase catalytic subunit beta isoform X1 [K04345; EC 2.7.11.11]
* Pth1r (127688463): (RefSeq) parathyroid hormone\/parathyroid hormone-related peptide receptor isoform X1 [K04585]
* 127684725: neuroendocrine secretory protein 55 [K04632]
* 127686338: guanine nucleotide-binding protein G(s) subunit alpha isoforms XLas [K04632]
* 127686341: guanine nucleotide-binding protein G(s) subunit alpha isoform X1 [K04632]
* 127689275: guanine nucleotide-binding protein G(q) subunit alpha [K04634]
* Clta (127680735): (RefSeq) clathrin light chain A isoform X1 [K04644]
* Cltb (127664883): clathrin light chain B [K04645]
* Cltc (127693464): (RefSeq) clathrin heavy chain 1 [K04646]
* Pth (127679378): parathyroid hormone [K05261]
* Slc8a2 (127684085): solute carrier family 8 (sodium/calcium exchanger) [K05849]
* Slc8a3 (127687174): solute carrier family 8 (sodium/calcium exchanger) [K05849]
* Slc8a1 (127687647): solute carrier family 8 (sodium/calcium exchanger) [K05849]
* Atp2b1 (127671254): P-type Ca2+ transporter type 2B [K05850; EC 7.2.2.10]
* Atp2b3 (127675313): P-type Ca2+ transporter type 2B [K05850; EC 7.2.2.10]
* Atp2b2 (127678079): P-type Ca2+ transporter type 2B [K05850; EC 7.2.2.10]
* Atp2b4 (127697361): P-type Ca2+ transporter type 2B [K05850; EC 7.2.2.10]
* Plcb2 (127685738): phosphatidylinositol phospholipase C, beta [K05858; EC 3.1.4.11]
* Plcb1 (127685966): phosphatidylinositol phospholipase C, beta [K05858; EC 3.1.4.11]
* Plcb4 (127685968): phosphatidylinositol phospholipase C, beta [K05858; EC 3.1.4.11]
* Plcb3 (127691402): phosphatidylinositol phospholipase C, beta [K05858; EC 3.1.4.11]
* Rab11a (127688917): (RefSeq) ras-related protein Rab-11A [K07904]
* Adcy6 (127667497): adenylate cyclase 6 [K08046; EC 4.6.1.1]
* Adcy9 (127694074): adenylate cyclase 9 [K08049; EC 4.6.1.1]
* Vdr (127667756): vitamin D3 receptor [K08539]
* Esr1 (127673939): estrogen receptor alpha [K08550]
* Ap2a1 (127669653): (RefSeq) AP-2 complex subunit alpha-1 isoform X1 [K11824]
* Ap2a2 (127693925): (RefSeq) AP-2 complex subunit alpha-2 isoform X1 [K11824]
* Ap2b1 (127695501): AP-2 complex subunit beta-1 [K11825]
* Ap2m1 (127665915): AP-2 complex subunit mu-1 [K11826]
* Ap2s1 (127676296): AP-2 complex subunit sigma-1 [K11827]
* Kl (127673124): (RefSeq) LOW QUALITY PROTEIN: klotho [K14756; EC 3.2.1.31]
* Calb1 (127679829): calbindin [K14757]
* Prkcb (127696960): classical protein kinase C beta type [K19662; EC 2.7.11.13]
* Prkcg (127667109): classical protein kinase C gamma type [K19663; EC 2.7.11.13]
* Dnm2 (127689341): dynamin 2 [K23484; EC 3.6.5.5]
